# External stimuli response > symbiont > symbiosis signalling pathway > NSP1-NSP2 nodulation initiation complex > component NSP1

Organism: Petunia axillaris
Source: MapMan bin assignment (PLAZA 5.0)

Genes assigned to this bin (1):
- Peaxi162Scf00038g00217

Identifier: 26.10.1.6.1
Parent bin: External stimuli response > symbiont > symbiosis signalling pathway > NSP1-NSP2 nodulation initiation complex
